Organism: Brassica oleracea
Source: MapMan bin assignment (PLAZA 5.0)

Genes assigned to this bin (11):
BolC8t52893H, BolC9t55957H, BolC4t22052H, BolC8t47016H, BolC5t28829H, BolC2t11200H, BolC4t28507H, BolC9t54758H, BolC7t46407H, BolC1t00507H, BolC7t43877H

MapMan bin: Protein modification > targeting peptide maturation > endomembrane system > signal peptidase (SPP)
Identifier: 18.11.1.4
Parent bin: Protein modification > targeting peptide maturation > endomembrane system
